EMBL GEMs Pseudomonas pohangensis DSM 17875: Methionine Metabolism
Organism: Pseudomonas pohangensis DSM 17875
13 reactions and 12 genes.
The model file names no subsystems; reactions are grouped by the subsystem or pathway that their identifiers have in BiGG, VMH, KEGG or MetaCyc, so a group may be only a fragment of its pathway.

reaction | equation | compartment | EC | gene rule | PMID
Homoserine O trans acetylase | Acetyl-CoA + L-Homoserine <-> Coenzyme A + O Acetyl L homoserine | cytosol | 2.3.1.31 | WP_090196945.1 and WP_090196947.1 | -
O acetylhomoserine  thiol  lyase | Hydrogen sulfide + O Acetyl L homoserine -> Acetate + H+ + L-Homocysteine | cytosol | 2.5.1.49 | WP_090196765.1 | -
Adenosylhomocysteinase | S-Adenosyl-L-homocysteine + H2O <-> Adenosine + L-Homocysteine | cytosol | 3.3.1.1 | WP_090197053.1 | -
Cystathionine beta synthase | L-Homocysteine + L-Serine -> L-Cystathionine + H2O | cytosol | 4.2.1.22 | - | -
Cystathionine b-lyase | L-Cystathionine + H2O -> L-Homocysteine + Ammonium + Pyruvate | cytosol | 4.4.1.8 | WP_090197858.1 | -
Methionine synthase | 5-Methyltetrahydrofolate + L-Homocysteine -> H+ + L-Methionine + 5,6,7,8-Tetrahydrofolate | cytosol | 2.1.1.13 | WP_090193504.1 or WP_090194734.1 | -
Methionine adenosyltransferase | ATP + H2O + L-Methionine -> S-Adenosyl-L-methionine + Phosphate + Diphosphate | cytosol | 2.5.1.6 | WP_090197059.1 | -
Cytosine 5 methyltransferase | S-Adenosyl-L-methionine + Cytosine <-> S-Adenosyl-L-homocysteine + H+ + 5-Methylcytosine | cytosol | 2.1.1.37 | - | -
Methionine oxidation (spontaneous) | Hydrogen peroxide + L-Methionine -> H2O + L-Methionine Sulfoxide | cytosol | - | none (spontaneous) | -
L-methionine-S-oxide reductase | L-Methionine Sulfoxide + Reduced thioredoxin -> H2O + L-Methionine + Oxidized thioredoxin | cytosol | 1.8.4.14 | (WP_090192686.1 and WP_090196737.1) or (WP_090196737.1 and WP_090197527.1) | -
Methionine oxidation 2 (spontaneous) | Hydrogen peroxide + L-Methionine -> H2O + L-methionine-R-sulfoxide | cytosol | - | none (spontaneous) | -
L-methionine-R-sulfoxide reductase | L-methionine-R-sulfoxide + Reduced thioredoxin -> H2O + L-Methionine + Oxidized thioredoxin | cytosol | 1.8.4.14 | WP_090194000.1 or (WP_090192686.1 and WP_090194000.1) or (WP_090194000.1 and WP_090197527.1) | -
METS | 5-Methyltetrahydrofolate + L-Homocysteine -> L-Methionine + 5,6,7,8-Tetrahydrofolate | cytosol | 2.1.1.13 | WP_090194734.1 | -